Protein homeostasis > proteolysis > metallopeptidase activities > M10-class metalloprotease (Matrixin)
Cucumis sativus L., MapMan bin assignment (PLAZA 5.0)

Identifier: 19.4.5.3
Parent bin: Protein homeostasis > proteolysis > metallopeptidase activities

Genes assigned to this bin (20):
CsaV3_5G037500, CsaV3_5G037520, CsaV3_5G037550, CsaV3_5G037590, CsaV3_3G007430, CsaV3_1G044400, CsaV3_5G037580, CsaV3_5G037600, CsaV3_5G026980, CsaV3_5G037540, CsaV3_1G044380, CsaV3_5G037630, CsaV3_5G037560, CsaV3_5G004260, CsaV3_5G037530, CsaV3_5G037570, CsaV3_5G037510, CsaV3_5G037610, CsaV3_5G025440, CsaV3_5G037640
